Pyruvate metabolism - Paenibacillus durus
KEGG pathway pdu00620
Organism: Paenibacillus durus (Prokaryotes > Bacteria > Bacilli > Paenibacillus)
Derived from the reference map by orthology, which does not show that the pathway is active here.
Class: Metabolism > Carbohydrate metabolism

Pyruvate oxidation, pyruvate => acetyl-CoA (module M00307, complete in this genome)
Step 1: Pyruvate + Thiamin diphosphate => 2-(alpha-Hydroxyethyl)thiamine diphosphate. Pyruvate + Thiamin diphosphate <=> 2-(alpha-Hydroxyethyl)thiamine diphosphate + CO2 (R00014, EC 1.2.4.1). Catalysed by pyruvate dehydrogenase E1 component subunit alpha: PDUR_15620; pyruvate dehydrogenase E1 component subunit beta: PDUR_15615.
Step 2: 2-(alpha-Hydroxyethyl)thiamine diphosphate + Enzyme N6-(lipoyl)lysine <=> [Dihydrolipoyllysine-residue acetyltransferase] S-acetyldihydrolipoyllysine + Thiamin diphosphate (R03270, EC 1.2.4.1). Catalysed by pyruvate dehydrogenase E1 component subunit alpha: PDUR_15620; pyruvate dehydrogenase E1 component subunit beta: PDUR_15615.
Step 3: [Dihydrolipoyllysine-residue acetyltransferase] S-acetyldihydrolipoyllysine <=> Acetyl-CoA + Enzyme N6-(dihydrolipoyl)lysine. Acetyl-CoA + Enzyme N6-(dihydrolipoyl)lysine <=> CoA + [Dihydrolipoyllysine-residue acetyltransferase] S-acetyldihydrolipoyllysine (R02569, EC 2.3.1.12). Catalysed by pyruvate dehydrogenase E2 component (dihydrolipoyllysine-residue acetyltransferase): PDUR_15610, PDUR_22490.
Alternative to steps 1-3: Pyruvate => Acetyl-CoA. Pyruvate + CoA + NAD+ <=> Acetyl-CoA + CO2 + NADH + H+ (R00209, EC 1.2.1.104). Catalysed by pyruvate dehydrogenase E1 component subunit alpha: PDUR_15620; pyruvate dehydrogenase E1 component subunit beta: PDUR_15615; dihydrolipoyl dehydrogenase: PDUR_15605, PDUR_17970, PDUR_22485; pyruvate dehydrogenase E2 component (dihydrolipoyllysine-residue acetyltransferase): PDUR_15610, PDUR_22490. Alternatively: 2 Reduced ferredoxin + Acetyl-CoA + CO2 + 2 H+ <=> 2 Oxidized ferredoxin + Pyruvate + CoA (R01196, EC 1.2.7.1). Catalysed by pyruvate ferredoxin oxidoreductase alpha subunit: PDUR_16010; pyruvate ferredoxin oxidoreductase gamma subunit: PDUR_16015.
Step 4: Enzyme N6-(dihydrolipoyl)lysine <=> Enzyme N6-(lipoyl)lysine. Enzyme N6-(dihydrolipoyl)lysine + NAD+ <=> Enzyme N6-(lipoyl)lysine + NADH + H+ (R07618, EC 1.8.1.4). Catalysed by dihydrolipoyl dehydrogenase: PDUR_15605, PDUR_17970, PDUR_22485.

Phosphate acetyltransferase-acetate kinase pathway, acetyl-CoA => acetate (module M00579, complete in this genome)
Step 1: Acetyl-CoA <=> Acetyl phosphate. Acetyl-CoA + Orthophosphate <=> CoA + Acetyl phosphate (R00230, EC 2.3.1.8). Catalysed by putative phosphotransacetylase: PDUR_16140.
Step 2: Acetyl phosphate <=> Acetate. ATP + Acetate <=> ADP + Acetyl phosphate (R00315, EC 2.7.2.1). Catalysed by acetate kinase: PDUR_17235.

C4-dicarboxylic acid cycle, NADP - malic enzyme type (module M00172, partly present)
Step 1: Phosphoenolpyruvate => Oxaloacetate. Orthophosphate + Oxaloacetate <=> H2O + Phosphoenolpyruvate + CO2 (R00345, EC 4.1.1.31). Catalysed by phosphoenolpyruvate carboxylase: PDUR_24035.
Step 2: Oxaloacetate <=> (S)-Malate. Reaction R00343. No gene is listed for this step.
Step 3: (S)-Malate <=> Pyruvate + CO2. Reaction R00216. No gene is listed for this step.
Step 4: Pyruvate <=> Phosphoenolpyruvate. ATP + Pyruvate + Orthophosphate <=> AMP + Phosphoenolpyruvate + Diphosphate (R00206, EC 2.7.9.1). Catalysed by pyruvate, orthophosphate dikinase: PDUR_06555.

Further reactions
Phosphoenolpyruvate => Pyruvate. ATP + Pyruvate <=> ADP + Phosphoenolpyruvate (R00200, EC 2.7.1.40). Catalysed by pyruvate kinase: PDUR_09810.
Acetyl-CoA + Formate <=> Pyruvate. Acetyl-CoA + Formate <=> CoA + Pyruvate (R00212, EC 2.3.1.54). Catalysed by formate C-acetyltransferase: PDUR_18570.
Acetate <=> Acetyl adenylate. ATP + Acetate <=> Diphosphate + Acetyl adenylate (R00316, EC 6.2.1.1). Catalysed by acetyl-CoA synthetase: PDUR_05205, PDUR_12565.
Acetyl adenylate <=> Acetyl-CoA. Acetyl adenylate + CoA <=> AMP + Acetyl-CoA (R00236, EC 6.2.1.1). Catalysed by acetyl-CoA synthetase: PDUR_05205, PDUR_12565.
Acetyl-CoA => (R)-2-Hydroxybutane-1,2,4-tricarboxylate. Acetyl-CoA + H2O + 2-Oxoglutarate <=> (R)-2-Hydroxybutane-1,2,4-tricarboxylate + CoA (R00271, EC 2.3.3.14). Catalysed by homocitrate synthase NifV: PDUR_11815, PDUR_11820, PDUR_11870, PDUR_21125.
(S)-Malate <=> Pyruvate. (S)-Malate + NAD+ <=> Pyruvate + CO2 + NADH + H+ (R00214, EC 1.1.1.38). Catalysed by malate dehydrogenase (oxaloacetate-decarboxylating): PDUR_05195, PDUR_12415.
Acetyl-CoA => Malonyl-CoA. ATP + Acetyl-CoA + HCO3- <=> ADP + Orthophosphate + Malonyl-CoA (R00742, EC 6.4.1.2). Catalysed by acetyl-CoA carboxylase, biotin carboxylase subunit: PDUR_18415; acetyl-CoA carboxylase carboxyl transferase subunit alpha: PDUR_09805; acetyl-CoA carboxylase carboxyl transferase subunit beta: PDUR_09800; acetyl-CoA carboxylase biotin carboxyl carrier protein: PDUR_18420.
Acetyl-CoA => alpha-Isopropylmalate. alpha-Isopropylmalate + CoA <=> Acetyl-CoA + 3-Methyl-2-oxobutanoic acid + H2O (R01213, EC 2.3.3.13). Catalysed by 2-isopropylmalate synthase: PDUR_07770, PDUR_11130.
(R)-Lactate => Pyruvate. (R)-Lactate + 2 NAD+ + 2 Reduced ferredoxin <=> Pyruvate + 2 NADH + 2 Oxidized ferredoxin (R13049, EC 1.1.1.436). Catalysed by lactate dehydrogenase (NAD+,ferredoxin) subunit LctD: PDUR_18785.
Phosphoenolpyruvate => Pyruvate. Nucleoside triphosphate + Pyruvate <=> NDP + Phosphoenolpyruvate (R02320, EC 2.7.1.40). Catalysed by pyruvate kinase: PDUR_09810.
(S)-Malate <=> Fumarate. (S)-Malate <=> Fumarate + H2O (R01082, EC 4.2.1.2). Catalysed by fumarate hydratase, class I: PDUR_09880; fumarate hydratase, class II: PDUR_08715.
(S)-Malate <=> Oxaloacetate. (S)-Malate + FAD <=> Oxaloacetate + FADH2 (R01257, EC 1.1.5.4). Catalysed by malate dehydrogenase (quinone): PDUR_27325.
(S)-Lactate <=> Pyruvate. (S)-Lactate + NAD+ <=> Pyruvate + NADH + H+ (R00703, EC 1.1.1.27). Catalysed by L-lactate dehydrogenase: ldh (PDUR_01970), PDUR_15255.
(S)-Lactate => Pyruvate. (S)-Lactate + 2 NAD+ + 2 Reduced ferredoxin <=> Pyruvate + 2 NADH + 2 Oxidized ferredoxin (R13050, EC 1.1.1.436). Catalysed by lactate dehydrogenase (NAD+,ferredoxin) subunit LctD: PDUR_18785.
Ethanol <=> Acetaldehyde. Ethanol + NADP+ <=> Acetaldehyde + NADPH + H+ (R00746, EC 1.1.1.2). Catalysed by alcohol dehydrogenase (NADP+): PDUR_02615.
Acetaldehyde <=> Acetyl-CoA. Acetaldehyde + CoA + NAD+ <=> Acetyl-CoA + NADH + H+ (R00228, EC 1.2.1.10). Catalysed by acetaldehyde dehydrogenase / alcohol dehydrogenase: PDUR_18575.
Acetaldehyde <=> Acetate. Acetaldehyde + NAD+ + H2O <=> Acetate + NADH + H+ (R00710, EC 1.2.1.3). Catalysed by aldehyde dehydrogenase (NAD+): PDUR_01820, PDUR_22930.
Ethanol <=> Acetaldehyde. Ethanol + NAD+ <=> Acetaldehyde + NADH + H+ (R00754, EC 1.1.1.1). Catalysed by acetaldehyde dehydrogenase / alcohol dehydrogenase: PDUR_18575; alcohol dehydrogenase: PDUR_13275.
(R)-S-Lactoylglutathione => (R)-Lactate. (R)-S-Lactoylglutathione + H2O <=> Glutathione + (R)-Lactate (R01736, EC 3.1.2.6). Catalysed by hydroxyacylglutathione hydrolase: PDUR_23230.
Methylglyoxal <=> (S)-Lactaldehyde. (S)-Lactaldehyde + NADP+ <=> Methylglyoxal + NADPH + H+ (R02260, EC 1.1.1.283). Catalysed by methylglyoxal/glyoxal reductase: PDUR_01135, PDUR_10930, PDUR_11380, PDUR_15360, PDUR_21075.
(R)-S-Lactoylglutathione <=> Methylglyoxal. (R)-S-Lactoylglutathione <=> Glutathione + Methylglyoxal (R02530, EC 4.4.1.5). Catalysed by lactoylglutathione lyase: PDUR_27595.

Other genes on the map
PDUR_08535: bifunctional glyoxylate/hydroxypyruvate reductase

Modules complete in this genome
Phosphate acetyltransferase-acetate kinase pathway, acetyl-CoA => acetate (M00579)
Pyruvate oxidation, pyruvate => acetyl-CoA (M00307)
